FOXO-mediated transcription of oxidative stress, metabolic and neuronal genes

Organism: Mus musculus
Source: Reactome R-MMU-9615017

Inferred computationally, by protein orthology, from the curated human pathway; names of forms and residue numbers follow that pathway's proteins.

Part of: FOXO-mediated transcription

References, PMID: 21536589, 24920680, 27791111, 26523980, 16783365, 10913147, 25007762, 27547294, 21389279, 18612045, 26052839, 16840535, 26700816, 12754525, 21940782, 29056338, 16604086, 24040102, 10217147, 12239572, 22876196, 27869526, 22511764, 20921137, 15109499, 11779849, 24291305, 10358014, 27731402, 24167160, 24028821

Steps:

Step 1. FOXO4 binds ATXN3
Equation: ATXN3 + Foxo4 => FOXO4:ATXN3
Takes place in: nucleoplasm
Where:
  FOXO4:ATXN3 = complex of ATXN3, Foxo4
References, PMID: 21536589, 29959858

Members (2): Atxn3, Foxo4